Peptidoglycan recycling in Hymenobacter roseosalivarius DSM 11622

Class: Cell wall biogenesis. Proteins placed by automatic annotation (unreviewed entries).

Member: anhydro-N-acetylmuramic acid kinase (EC 2.7.1.170). Genes: anmK (SAMN00120144_3251, A0A1W1W490)
  1,6-anhydro-N-acetyl-beta-muramate + ATP + H2O = N-acetyl-D-muramate 6-phosphate + ADP + H(+) [RHEA:24952]
